DUMP biosynthesis in Plasmodium chabaudi chabaudi

Class: Pyrimidine metabolism. Proteins placed by automatic annotation (unreviewed entries).

Sub-pathway: dUMP from dCTP (dUTP route)
Step 2 of 2: dUTP diphosphatase (EC 3.6.1.23). Genes: PCHAS_0923100 (A0A077XC67)
  dUTP + H2O = dUMP + diphosphate + H(+) [RHEA:10248]
